Organism: Kalanchoe laxiflora
Source: PlantRegMap (part 1 of 2)
Method: promoter scan with the factor's binding motif, no further support

Genes with the motif in their promoter (2181):
Kaladp0001s0014, Kaladp0001s0021, Kaladp0001s0023, Kaladp0001s0035, Kaladp0001s0038, Kaladp0001s0048, Kaladp0001s0052, Kaladp0001s0086, Kaladp0001s0100, Kaladp0001s0116, Kaladp0001s0137, Kaladp0001s0138, Kaladp0001s0142, Kaladp0001s0152, Kaladp0001s0153, Kaladp0001s0159, Kaladp0001s0165, Kaladp0001s0166, Kaladp0001s0169, Kaladp0001s0171, Kaladp0001s0184, Kaladp0001s0186, Kaladp0001s0196, Kaladp0001s0201, Kaladp0001s0210,
Kaladp0001s0231, Kaladp0001s0265, Kaladp0001s0269, Kaladp0001s0298, Kaladp0002s0014, Kaladp0002s0024, Kaladp0002s0030, Kaladp0002s0044, Kaladp0002s0045, Kaladp0002s0046, Kaladp0002s0054, Kaladp0002s0072, Kaladp0002s0093, Kaladp0002s0096, Kaladp0002s0108, Kaladp0002s0109, Kaladp0002s0131, Kaladp0003s0021, Kaladp0003s0035, Kaladp0003s0045, Kaladp0003s0046, Kaladp0003s0065, Kaladp0003s0071, Kaladp0003s0094, Kaladp0003s0122,
Kaladp0003s0131, Kaladp0004s0015, Kaladp0004s0020, Kaladp0004s0021, Kaladp0005s0046, Kaladp0005s0059, Kaladp0006s0003, Kaladp0006s0014, Kaladp0006s0025, Kaladp0006s0033, Kaladp0006s0034, Kaladp0006s0055, Kaladp0006s0060, Kaladp0007s0001, Kaladp0007s0017, Kaladp0007s0031, Kaladp0007s0034, Kaladp0007s0039, Kaladp0007s0047, Kaladp0007s0048, Kaladp0007s0051, Kaladp0007s0064, Kaladp0007s0066, Kaladp0008s0001, Kaladp0008s0035,
Kaladp0008s0043, Kaladp0008s0066, Kaladp0008s0070, Kaladp0008s0085, Kaladp0008s0118, Kaladp0008s0123, Kaladp0008s0126, Kaladp0008s0154, Kaladp0008s0160, Kaladp0008s0223, Kaladp0008s0236, Kaladp0008s0255, Kaladp0008s0258, Kaladp0008s0274, Kaladp0008s0335, Kaladp0008s0342, Kaladp0008s0375, Kaladp0008s0387, Kaladp0008s0397, Kaladp0008s0407, Kaladp0008s0411, Kaladp0008s0412, Kaladp0008s0422, Kaladp0008s0434, Kaladp0008s0466,
Kaladp0008s0495, Kaladp0008s0518, Kaladp0008s0539, Kaladp0008s0551, Kaladp0008s0553, Kaladp0008s0571, Kaladp0008s0587, Kaladp0008s0657, Kaladp0008s0695, Kaladp0008s0701, Kaladp0008s0705, Kaladp0008s0706, Kaladp0008s0737, Kaladp0008s0747, Kaladp0008s0751, Kaladp0008s0754, Kaladp0008s0758, Kaladp0008s0763, Kaladp0008s0802, Kaladp0008s0847, Kaladp0008s0848, Kaladp0008s0849, Kaladp0008s0851, Kaladp0008s0858, Kaladp0008s0882,
Kaladp0008s0901, Kaladp0008s0902, Kaladp0008s0908, Kaladp0009s0014, Kaladp0009s0043, Kaladp0009s0057, Kaladp0009s0068, Kaladp0009s0069, Kaladp0009s0075, Kaladp0010s0016, Kaladp0010s0021, Kaladp0010s0026, Kaladp0010s0041, Kaladp0010s0046, Kaladp0010s0050, Kaladp0010s0057, Kaladp0010s0058, Kaladp0010s0071, Kaladp0010s0092, Kaladp0010s0093, Kaladp0010s0119, Kaladp0010s0148, Kaladp0010s0162, Kaladp0010s0166, Kaladp0010s0167,
Kaladp0010s0169, Kaladp0010s0170, Kaladp0010s0171, Kaladp0010s0173, Kaladp0010s0187, Kaladp0010s0191, Kaladp0010s0196, Kaladp0011s0001, Kaladp0011s0004, Kaladp0011s0021, Kaladp0011s0030, Kaladp0011s0054, Kaladp0011s0062, Kaladp0011s0063, Kaladp0011s0066, Kaladp0011s0067, Kaladp0011s0069, Kaladp0011s0072, Kaladp0011s0093, Kaladp0011s0118, Kaladp0011s0121, Kaladp0011s0126, Kaladp0011s0128, Kaladp0011s0142, Kaladp0011s0157,
Kaladp0011s0164, Kaladp0011s0165, Kaladp0011s0170, Kaladp0011s0178, Kaladp0011s0189, Kaladp0011s0212, Kaladp0011s0236, Kaladp0011s0253, Kaladp0011s0255, Kaladp0011s0260, Kaladp0011s0272, Kaladp0011s0294, Kaladp0011s0331, Kaladp0011s0336, Kaladp0011s0344, Kaladp0011s0349, Kaladp0011s0369, Kaladp0011s0370, Kaladp0011s0376, Kaladp0011s0384, Kaladp0011s0385, Kaladp0011s0386, Kaladp0011s0412, Kaladp0011s0424, Kaladp0011s0435,
Kaladp0011s0437, Kaladp0011s0442, Kaladp0011s0445, Kaladp0011s0467, Kaladp0011s0486, Kaladp0011s0487, Kaladp0011s0518, Kaladp0011s0521, Kaladp0011s0530, Kaladp0011s0543, Kaladp0011s0572, Kaladp0011s0579, Kaladp0011s0588, Kaladp0011s0618, Kaladp0011s0642, Kaladp0011s0648, Kaladp0011s0652, Kaladp0011s0653, Kaladp0011s0669, Kaladp0011s0692, Kaladp0011s0700, Kaladp0011s0711, Kaladp0011s0717, Kaladp0011s0720, Kaladp0011s0753,
Kaladp0011s0761, Kaladp0011s0772, Kaladp0011s0795, Kaladp0011s0796, Kaladp0011s0797, Kaladp0011s0798, Kaladp0011s0825, Kaladp0011s0834, Kaladp0011s0858, Kaladp0011s0862, Kaladp0011s0868, Kaladp0011s0877, Kaladp0011s0927, Kaladp0011s0987, Kaladp0011s1004, Kaladp0011s1009, Kaladp0011s1014, Kaladp0011s1034, Kaladp0011s1036, Kaladp0011s1047, Kaladp0011s1071, Kaladp0011s1072, Kaladp0011s1074, Kaladp0011s1082, Kaladp0011s1089,
Kaladp0011s1096, Kaladp0011s1097, Kaladp0011s1114, Kaladp0011s1146, Kaladp0011s1153, Kaladp0011s1154, Kaladp0011s1166, Kaladp0011s1167, Kaladp0011s1181, Kaladp0011s1182, Kaladp0011s1190, Kaladp0011s1191, Kaladp0011s1195, Kaladp0011s1216, Kaladp0011s1299, Kaladp0011s1309, Kaladp0011s1318, Kaladp0011s1367, Kaladp0012s0022, Kaladp0012s0039, Kaladp0012s0040, Kaladp0012s0054, Kaladp0012s0064, Kaladp0012s0082, Kaladp0012s0103,
Kaladp0012s0111, Kaladp0013s0010, Kaladp0013s0021, Kaladp0013s0030, Kaladp0014s0005, Kaladp0014s0006, Kaladp0014s0022, Kaladp0014s0031, Kaladp0014s0034, Kaladp0015s0030, Kaladp0015s0040, Kaladp0015s0044, Kaladp0015s0049, Kaladp0015s0056, Kaladp0015s0057, Kaladp0015s0094, Kaladp0015s0105, Kaladp0015s0149, Kaladp0015s0150, Kaladp0015s0164, Kaladp0015s0186, Kaladp0015s0193, Kaladp0015s0196, Kaladp0015s0198, Kaladp0015s0214,
Kaladp0016s0004, Kaladp0016s0014, Kaladp0016s0049, Kaladp0016s0050, Kaladp0016s0053, Kaladp0016s0099, Kaladp0016s0112, Kaladp0016s0131, Kaladp0016s0141, Kaladp0016s0155, Kaladp0016s0160, Kaladp0016s0174, Kaladp0016s0178, Kaladp0016s0190, Kaladp0016s0191, Kaladp0016s0192, Kaladp0016s0194, Kaladp0016s0197, Kaladp0016s0199, Kaladp0016s0205, Kaladp0016s0224, Kaladp0016s0225, Kaladp0016s0239, Kaladp0016s0272, Kaladp0016s0297,
Kaladp0016s0333, Kaladp0016s0340, Kaladp0016s0375, Kaladp0016s0386, Kaladp0016s0394, Kaladp0018s0003, Kaladp0018s0023, Kaladp0018s0034, Kaladp0018s0046, Kaladp0018s0048, Kaladp0018s0080, Kaladp0018s0091, Kaladp0018s0104, Kaladp0018s0105, Kaladp0018s0107, Kaladp0018s0108, Kaladp0018s0118, Kaladp0018s0119, Kaladp0018s0123, Kaladp0018s0141, Kaladp0018s0148, Kaladp0018s0153, Kaladp0018s0154, Kaladp0018s0158, Kaladp0018s0159,
Kaladp0018s0170, Kaladp0018s0178, Kaladp0018s0184, Kaladp0018s0186, Kaladp0018s0199, Kaladp0018s0200, Kaladp0018s0241, Kaladp0018s0259, Kaladp0018s0280, Kaladp0018s0289, Kaladp0018s0299, Kaladp0018s0309, Kaladp0019s0004, Kaladp0019s0005, Kaladp0019s0022, Kaladp0019s0050, Kaladp0019s0078, Kaladp0019s0132, Kaladp0019s0140, Kaladp0020s0007, Kaladp0020s0008, Kaladp0020s0015, Kaladp0020s0017, Kaladp0020s0019, Kaladp0020s0023,
Kaladp0020s0024, Kaladp0020s0025, Kaladp0020s0035, Kaladp0020s0136, Kaladp0020s0143, Kaladp0020s0161, Kaladp0020s0166, Kaladp0020s0172, Kaladp0020s0218, Kaladp0020s0219, Kaladp0020s0228, Kaladp0021s0014, Kaladp0021s0038, Kaladp0021s0048, Kaladp0021s0052, Kaladp0021s0065, Kaladp0021s0087, Kaladp0021s0091, Kaladp0021s0106, Kaladp0022s0021, Kaladp0022s0030, Kaladp0022s0074, Kaladp0022s0092, Kaladp0022s0102, Kaladp0022s0131,
Kaladp0022s0144, Kaladp0022s0151, Kaladp0022s0193, Kaladp0022s0217, Kaladp0022s0222, Kaladp0022s0230, Kaladp0022s0232, Kaladp0023s0002, Kaladp0023s0030, Kaladp0023s0049, Kaladp0023s0060, Kaladp0023s0082, Kaladp0024s0002, Kaladp0024s0005, Kaladp0024s0014, Kaladp0024s0018, Kaladp0024s0025, Kaladp0024s0028, Kaladp0024s0057, Kaladp0024s0060, Kaladp0024s0062, Kaladp0024s0077, Kaladp0024s0085, Kaladp0024s0097, Kaladp0024s0102,
Kaladp0024s0114, Kaladp0024s0118, Kaladp0024s0153, Kaladp0024s0175, Kaladp0024s0200, Kaladp0024s0205, Kaladp0024s0206, Kaladp0024s0210, Kaladp0024s0223, Kaladp0024s0229, Kaladp0024s0235, Kaladp0024s0251, Kaladp0024s0270, Kaladp0024s0276, Kaladp0024s0282, Kaladp0024s0290, Kaladp0024s0311, Kaladp0024s0356, Kaladp0024s0357, Kaladp0024s0366, Kaladp0024s0371, Kaladp0024s0389, Kaladp0024s0409, Kaladp0024s0421, Kaladp0024s0435,
Kaladp0024s0442, Kaladp0024s0445, Kaladp0024s0446, Kaladp0024s0452, Kaladp0024s0463, Kaladp0024s0471, Kaladp0024s0481, Kaladp0024s0504, Kaladp0024s0505, Kaladp0024s0506, Kaladp0024s0509, Kaladp0024s0515, Kaladp0024s0526, Kaladp0024s0612, Kaladp0024s0626, Kaladp0024s0636, Kaladp0024s0644, Kaladp0024s0648, Kaladp0024s0684, Kaladp0024s0696, Kaladp0024s0708, Kaladp0024s0715, Kaladp0024s0716, Kaladp0024s0717, Kaladp0024s0718,
Kaladp0024s0729, Kaladp0024s0754, Kaladp0024s0770, Kaladp0024s0802, Kaladp0024s0806, Kaladp0024s0826, Kaladp0024s0841, Kaladp0024s0861, Kaladp0024s0865, Kaladp0024s0881, Kaladp0024s0883, Kaladp0024s0914, Kaladp0024s0921, Kaladp0024s0928, Kaladp0024s0932, Kaladp0024s0943, Kaladp0024s0944, Kaladp0024s0945, Kaladp0024s0952, Kaladp0024s0988, Kaladp0024s0990, Kaladp0025s0023, Kaladp0025s0045, Kaladp0025s0048, Kaladp0026s0023,
Kaladp0026s0030, Kaladp0026s0038, Kaladp0026s0068, Kaladp0026s0099, Kaladp0026s0101, Kaladp0026s0107, Kaladp0026s0118, Kaladp0026s0119, Kaladp0026s0133, Kaladp0027s0001, Kaladp0027s0038, Kaladp0027s0042, Kaladp0027s0048, Kaladp0027s0049, Kaladp0027s0068, Kaladp0028s0005, Kaladp0028s0009, Kaladp0028s0025, Kaladp0028s0045, Kaladp0028s0050, Kaladp0028s0053, Kaladp0028s0055, Kaladp0028s0085, Kaladp0028s0086, Kaladp0028s0089,
Kaladp0028s0095, Kaladp0028s0097, Kaladp0028s0101, Kaladp0029s0014, Kaladp0029s0030, Kaladp0029s0031, Kaladp0029s0038, Kaladp0029s0058, Kaladp0029s0064, Kaladp0029s0099, Kaladp0029s0103, Kaladp0029s0104, Kaladp0029s0112, Kaladp0029s0114, Kaladp0029s0116, Kaladp0029s0125, Kaladp0029s0127, Kaladp0029s0147, Kaladp0029s0158, Kaladp0029s0161, Kaladp0030s0017, Kaladp0030s0044, Kaladp0030s0050, Kaladp0030s0052, Kaladp0030s0063,
Kaladp0030s0092, Kaladp0030s0142, Kaladp0030s0151, Kaladp0030s0152, Kaladp0031s0026, Kaladp0031s0036, Kaladp0031s0046, Kaladp0031s0060, Kaladp0031s0067, Kaladp0031s0088, Kaladp0031s0097, Kaladp0031s0102, Kaladp0031s0122, Kaladp0031s0132, Kaladp0031s0157, Kaladp0031s0171, Kaladp0032s0007, Kaladp0032s0064, Kaladp0032s0067, Kaladp0032s0068, Kaladp0032s0081, Kaladp0032s0120, Kaladp0032s0123, Kaladp0032s0143, Kaladp0032s0199,
Kaladp0032s0203, Kaladp0032s0266, Kaladp0032s0268, Kaladp0032s0272, Kaladp0032s0281, Kaladp0032s0301, Kaladp0032s0303, Kaladp0032s0325, Kaladp0032s0329, Kaladp0032s0336, Kaladp0032s0368, Kaladp0032s0371, Kaladp0032s0395, Kaladp0032s0455, Kaladp0033s0007, Kaladp0033s0029, Kaladp0033s0056, Kaladp0033s0066, Kaladp0033s0072, Kaladp0033s0081, Kaladp0033s0106, Kaladp0033s0157, Kaladp0033s0166, Kaladp0033s0173, Kaladp0033s0213,
Kaladp0033s0214, Kaladp0033s0239, Kaladp0033s0243, Kaladp0033s0281, Kaladp0033s0292, Kaladp0033s0304, Kaladp0033s0315, Kaladp0034s0019, Kaladp0034s0038, Kaladp0034s0041, Kaladp0034s0046, Kaladp0034s0054, Kaladp0034s0055, Kaladp0034s0059, Kaladp0034s0060, Kaladp0034s0066, Kaladp0034s0068, Kaladp0034s0072, Kaladp0034s0073, Kaladp0034s0075, Kaladp0034s0086, Kaladp0034s0096, Kaladp0034s0112, Kaladp0034s0118, Kaladp0034s0132,
Kaladp0034s0145, Kaladp0034s0149, Kaladp0034s0157, Kaladp0034s0160, Kaladp0034s0164, Kaladp0034s0167, Kaladp0034s0183, Kaladp0034s0203, Kaladp0034s0210, Kaladp0034s0213, Kaladp0034s0214, Kaladp0035s0006, Kaladp0035s0018, Kaladp0035s0031, Kaladp0035s0033, Kaladp0035s0047, Kaladp0035s0067, Kaladp0035s0073, Kaladp0036s0026, Kaladp0036s0039, Kaladp0036s0049, Kaladp0036s0063, Kaladp0036s0064, Kaladp0036s0096, Kaladp0036s0105,
Kaladp0036s0134, Kaladp0036s0135, Kaladp0036s0142, Kaladp0036s0217, Kaladp0036s0237, Kaladp0036s0284, Kaladp0036s0289, Kaladp0036s0290, Kaladp0036s0291, Kaladp0036s0302, Kaladp0036s0304, Kaladp0037s0006, Kaladp0037s0018, Kaladp0037s0042, Kaladp0037s0043, Kaladp0037s0047, Kaladp0037s0051, Kaladp0037s0060, Kaladp0037s0100, Kaladp0037s0103, Kaladp0037s0135, Kaladp0037s0146, Kaladp0037s0155, Kaladp0037s0188, Kaladp0037s0191,
Kaladp0037s0194, Kaladp0037s0196, Kaladp0037s0197, Kaladp0037s0198, Kaladp0037s0208, Kaladp0037s0213, Kaladp0037s0215, Kaladp0037s0229, Kaladp0037s0230, Kaladp0037s0240, Kaladp0037s0262, Kaladp0037s0277, Kaladp0037s0335, Kaladp0037s0336, Kaladp0037s0356, Kaladp0037s0357, Kaladp0037s0385, Kaladp0037s0390, Kaladp0037s0399, Kaladp0037s0410, Kaladp0037s0413, Kaladp0037s0427, Kaladp0037s0439, Kaladp0037s0444, Kaladp0037s0449,
Kaladp0037s0458, Kaladp0037s0469, Kaladp0037s0481, Kaladp0037s0488, Kaladp0037s0504, Kaladp0037s0514, Kaladp0037s0532, Kaladp0038s0029, Kaladp0038s0048, Kaladp0038s0056, Kaladp0038s0063, Kaladp0038s0066, Kaladp0038s0075, Kaladp0038s0081, Kaladp0038s0088, Kaladp0038s0099, Kaladp0038s0101, Kaladp0038s0141, Kaladp0039s0053, Kaladp0039s0055, Kaladp0039s0068, Kaladp0039s0071, Kaladp0039s0100, Kaladp0039s0101, Kaladp0039s0150,
Kaladp0039s0184, Kaladp0039s0192, Kaladp0039s0195, Kaladp0039s0196, Kaladp0039s0205, Kaladp0039s0219, Kaladp0039s0241, Kaladp0039s0246, Kaladp0039s0249, Kaladp0039s0251, Kaladp0039s0269, Kaladp0039s0287, Kaladp0039s0289, Kaladp0039s0302, Kaladp0039s0336, Kaladp0039s0370, Kaladp0039s0373, Kaladp0039s0385, Kaladp0039s0416, Kaladp0039s0421, Kaladp0039s0476, Kaladp0039s0482, Kaladp0039s0487, Kaladp0039s0521, Kaladp0039s0543,
Kaladp0039s0558, Kaladp0039s0589, Kaladp0039s0592, Kaladp0039s0633, Kaladp0039s0666, Kaladp0039s0669, Kaladp0039s0673, Kaladp0039s0676, Kaladp0039s0686, Kaladp0039s0702, Kaladp0039s0704, Kaladp0039s0705, Kaladp0039s0711, Kaladp0039s0730, Kaladp0039s0731, Kaladp0039s0733, Kaladp0039s0736, Kaladp0039s0745, Kaladp0040s0007, Kaladp0040s0008, Kaladp0040s0024, Kaladp0040s0029, Kaladp0040s0055, Kaladp0040s0070, Kaladp0040s0096,
Kaladp0040s0114, Kaladp0040s0119, Kaladp0040s0131, Kaladp0040s0140, Kaladp0040s0204, Kaladp0040s0221, Kaladp0040s0222, Kaladp0040s0234, Kaladp0040s0237, Kaladp0040s0238, Kaladp0040s0248, Kaladp0040s0253, Kaladp0040s0260, Kaladp0040s0261, Kaladp0040s0263, Kaladp0040s0290, Kaladp0040s0325, Kaladp0040s0329, Kaladp0040s0335, Kaladp0040s0400, Kaladp0040s0403, Kaladp0040s0426, Kaladp0040s0433, Kaladp0040s0476, Kaladp0040s0497,
Kaladp0040s0504, Kaladp0040s0517, Kaladp0040s0527, Kaladp0040s0532, Kaladp0040s0545, Kaladp0040s0552, Kaladp0040s0553, Kaladp0040s0566, Kaladp0040s0583, Kaladp0040s0591, Kaladp0040s0606, Kaladp0040s0608, Kaladp0040s0623, Kaladp0040s0637, Kaladp0040s0656, Kaladp0040s0663, Kaladp0040s0671, Kaladp0040s0685, Kaladp0040s0692, Kaladp0040s0710, Kaladp0040s0714, Kaladp0040s0732, Kaladp0040s0740, Kaladp0040s0751, Kaladp0041s0013,
Kaladp0041s0016, Kaladp0041s0026, Kaladp0041s0034, Kaladp0041s0063, Kaladp0042s0002, Kaladp0042s0011, Kaladp0042s0039, Kaladp0042s0047, Kaladp0042s0053, Kaladp0042s0055, Kaladp0042s0062, Kaladp0042s0067, Kaladp0042s0078, Kaladp0042s0080, Kaladp0042s0096, Kaladp0042s0123, Kaladp0042s0141, Kaladp0042s0181, Kaladp0042s0198, Kaladp0042s0201, Kaladp0042s0228, Kaladp0042s0233, Kaladp0042s0234, Kaladp0042s0262, Kaladp0042s0269,
Kaladp0042s0284, Kaladp0042s0356, Kaladp0042s0357, Kaladp0043s0029, Kaladp0043s0033, Kaladp0043s0038, Kaladp0043s0066, Kaladp0043s0070, Kaladp0043s0109, Kaladp0043s0115, Kaladp0043s0132, Kaladp0043s0136, Kaladp0043s0137, Kaladp0043s0147, Kaladp0043s0154, Kaladp0043s0192, Kaladp0043s0204, Kaladp0043s0205, Kaladp0043s0206, Kaladp0043s0218, Kaladp0043s0248, Kaladp0043s0259, Kaladp0043s0273, Kaladp0043s0310, Kaladp0044s0010,
Kaladp0044s0011, Kaladp0044s0012, Kaladp0044s0020, Kaladp0044s0062, Kaladp0044s0075, Kaladp0044s0079, Kaladp0044s0106, Kaladp0045s0007, Kaladp0045s0008, Kaladp0045s0016, Kaladp0045s0033, Kaladp0045s0040, Kaladp0045s0043, Kaladp0045s0062, Kaladp0045s0064, Kaladp0045s0092, Kaladp0045s0106, Kaladp0045s0107, Kaladp0045s0111, Kaladp0045s0121, Kaladp0045s0129, Kaladp0045s0139, Kaladp0045s0167, Kaladp0045s0175, Kaladp0045s0186,
Kaladp0045s0199, Kaladp0045s0206, Kaladp0045s0217, Kaladp0045s0265, Kaladp0045s0273, Kaladp0045s0318, Kaladp0045s0341, Kaladp0045s0350, Kaladp0045s0378, Kaladp0045s0379, Kaladp0045s0402, Kaladp0045s0408, Kaladp0045s0438, Kaladp0045s0451, Kaladp0045s0453, Kaladp0045s0464, Kaladp0045s0490, Kaladp0045s0528, Kaladp0046s0049, Kaladp0046s0066, Kaladp0046s0085, Kaladp0046s0090, Kaladp0046s0093, Kaladp0046s0101, Kaladp0046s0105,
Kaladp0046s0107, Kaladp0046s0108, Kaladp0046s0112, Kaladp0046s0115, Kaladp0046s0142, Kaladp0046s0143, Kaladp0046s0180, Kaladp0046s0190, Kaladp0046s0191, Kaladp0046s0228, Kaladp0046s0259, Kaladp0046s0326, Kaladp0046s0327, Kaladp0047s0002, Kaladp0047s0003, Kaladp0047s0013, Kaladp0047s0020, Kaladp0047s0043, Kaladp0047s0045, Kaladp0047s0059, Kaladp0047s0060, Kaladp0047s0069, Kaladp0047s0071, Kaladp0047s0082, Kaladp0047s0085,
Kaladp0047s0091, Kaladp0047s0100, Kaladp0047s0101, Kaladp0047s0104, Kaladp0047s0128, Kaladp0047s0129, Kaladp0047s0140, Kaladp0047s0148, Kaladp0047s0152, Kaladp0047s0161, Kaladp0047s0185, Kaladp0047s0191, Kaladp0047s0211, Kaladp0047s0214, Kaladp0047s0234, Kaladp0048s0041, Kaladp0048s0048, Kaladp0048s0069, Kaladp0048s0079, Kaladp0048s0081, Kaladp0048s0091, Kaladp0048s0093, Kaladp0048s0097, Kaladp0048s0115, Kaladp0048s0130,
Kaladp0048s0144, Kaladp0048s0178, Kaladp0048s0194, Kaladp0048s0214, Kaladp0048s0230, Kaladp0048s0244, Kaladp0048s0249, Kaladp0048s0254, Kaladp0048s0283, Kaladp0048s0314, Kaladp0048s0363, Kaladp0048s0375, Kaladp0048s0423, Kaladp0048s0426, Kaladp0048s0432, Kaladp0048s0449, Kaladp0048s0450, Kaladp0048s0486, Kaladp0048s0500, Kaladp0048s0515, Kaladp0048s0521, Kaladp0048s0528, Kaladp0048s0538, Kaladp0048s0593, Kaladp0048s0594,
Kaladp0048s0654, Kaladp0048s0660, Kaladp0048s0666, Kaladp0048s0675, Kaladp0048s0690, Kaladp0048s0720, Kaladp0048s0750, Kaladp0048s0755, Kaladp0048s0793, Kaladp0048s0822, Kaladp0048s0864, Kaladp0048s0878, Kaladp0048s0896, Kaladp0048s0936, Kaladp0048s0937, Kaladp0048s0959, Kaladp0048s0974, Kaladp0048s0975, Kaladp0049s0008, Kaladp0049s0021, Kaladp0049s0034, Kaladp0049s0037, Kaladp0050s0004, Kaladp0050s0019, Kaladp0050s0034,
Kaladp0050s0037, Kaladp0050s0055, Kaladp0050s0082, Kaladp0050s0099, Kaladp0050s0100, Kaladp0050s0111, Kaladp0050s0115, Kaladp0050s0121, Kaladp0050s0129, Kaladp0050s0154, Kaladp0050s0157, Kaladp0050s0187, Kaladp0050s0197, Kaladp0050s0204, Kaladp0050s0205, Kaladp0050s0211, Kaladp0050s0225, Kaladp0050s0230, Kaladp0050s0232, Kaladp0050s0244, Kaladp0050s0250, Kaladp0050s0285, Kaladp0050s0290, Kaladp0050s0315, Kaladp0050s0319,
Kaladp0050s0334, Kaladp0050s0342, Kaladp0050s0348, Kaladp0050s0349, Kaladp0051s0002, Kaladp0051s0056, Kaladp0051s0104, Kaladp0052s0009, Kaladp0052s0020, Kaladp0052s0024, Kaladp0053s0050, Kaladp0053s0063, Kaladp0053s0089, Kaladp0053s0091, Kaladp0053s0106, Kaladp0053s0109, Kaladp0053s0153, Kaladp0053s0173, Kaladp0053s0176, Kaladp0053s0204, Kaladp0053s0208, Kaladp0053s0228, Kaladp0053s0235, Kaladp0053s0237, Kaladp0053s0242,
Kaladp0053s0248, Kaladp0053s0256, Kaladp0053s0307, Kaladp0053s0348, Kaladp0053s0354, Kaladp0053s0389, Kaladp0053s0400, Kaladp0053s0425, Kaladp0053s0426, Kaladp0053s0453, Kaladp0053s0487, Kaladp0053s0508, Kaladp0053s0516, Kaladp0053s0517, Kaladp0053s0533, Kaladp0053s0536, Kaladp0053s0582, Kaladp0053s0601, Kaladp0053s0610, Kaladp0053s0621, Kaladp0053s0639, Kaladp0053s0646, Kaladp0053s0652, Kaladp0053s0655, Kaladp0053s0693

Regulon: Kaladp0089s0020 targets
